One subsystem of EMBL GEMs Endozoicomonas montiporae CL 33, a genome-scale metabolic model of Endozoicomonas montiporae CL 33: 8 reactions and 9 genes.
The model file names no subsystems; reactions are grouped by the subsystem or pathway that their identifiers have in BiGG, VMH, KEGG or MetaCyc, so a group may be only a fragment of its pathway.

- D-Glucose 6-phosphate ⇌ Beta D glucose 6 phosphate in the cytosol. Glucose 6 phosphate isomerase (EC 5.3.1.9), encoded by WP_086936440.1.
- Alpha-D-Ribose 5-phosphate ⇌ D-Ribulose 5-phosphate in the cytosol. Ribose-5-phosphate isomerase (EC 5.3.1.6), encoded by WP_034875145.1.
- D-Ribulose 5-phosphate ⇌ D-Xylulose 5-phosphate in the cytosol. Ribulose 5-phosphate 3-epimerase (EC 5.1.3.1), encoded by WP_034876360.1.
- Alpha-D-Ribose 5-phosphate + D-Xylulose 5-phosphate ⇌ Glyceraldehyde 3-phosphate + Sedoheptulose 7-phosphate in the cytosol. Transketolase (EC 2.2.1.1), encoded by WP_034879438.1 or WP_034879755.1.
- Glyceraldehyde 3-phosphate + Sedoheptulose 7-phosphate ⇌ D-Erythrose 4-phosphate + D-Fructose 6-phosphate in the cytosol. Transaldolase (EC 2.2.1.2), encoded by WP_034877881.1 or WP_034879100.1.
- Sedoheptulose 1,7-bisphosphate ⇌ Dihydroxyacetone phosphate + D-Erythrose 4-phosphate in the cytosol. Sedoheptulose 1,7-bisphosphate D-glyceraldehyde-3-phosphate-lyase (EC 4.1.2.13), encoded by WP_034878503.1.
- D-Erythrose 4-phosphate + D-Xylulose 5-phosphate ⇌ D-Fructose 6-phosphate + Glyceraldehyde 3-phosphate in the cytosol. Transketolase (EC 2.2.1.1), encoded by WP_034879438.1 or WP_034879755.1.
- ATP + Sedoheptulose 7-phosphate → ADP + H+ + Sedoheptulose 1,7-bisphosphate in the cytosol. Phosphofructokinase (s7p) (EC 2.7.1.11), encoded by WP_034875132.1.

Subsystem: Pentose phosphate pathway